# Cell cycle organisation > mitosis and meiosis > sister chromatid separation > cohesin establishment

Organism: Populus trichocarpa
Source: MapMan bin assignment (PLAZA 5.0)

Cell cycle organisation > mitosis and meiosis > sister chromatid separation > cohesin establishment > cohesin cofactor (WAPL) (2):
LOC18102992, LOC7490818

Cell cycle organisation > mitosis and meiosis > sister chromatid separation > cohesin establishment > cohesin cofactor (PDS5) (9):
- LOC7463158 (sister chromatid cohesion protein PDS5 homolog B)
- LOC18100706 (sister chromatid cohesion protein PDS5 homolog C)
- LOC7485299 (sister chromatid cohesion protein PDS5 homolog C)
- LOC7493403 (uncharacterized LOC7493403)
- LOC7463647 (sister chromatid cohesion protein PDS5 homolog A)
- LOC7465412 (sister chromatid cohesion protein PDS5 homolog C)
- LOC7482634 (sister chromatid cohesion protein PDS5 homolog A)
- LOC7493222 (sister chromatid cohesion protein PDS5 homolog D)
- LOC7487059 (sister chromatid cohesion protein PDS5 homolog D)

Cell cycle organisation > mitosis and meiosis > sister chromatid separation > cohesin establishment > N-acetyltransferase cohesin cofactor (CTF7) (1):
LOC7469952

Identifier: 13.3.4.3
Parent bin: Cell cycle organisation > mitosis and meiosis > sister chromatid separation
Child terms with annotated genes: Cell cycle organisation > mitosis and meiosis > sister chromatid separation > cohesin establishment > cohesin cofactor (WAPL) (2); Cell cycle organisation > mitosis and meiosis > sister chromatid separation > cohesin establishment > cohesin cofactor (PDS5) (9); Cell cycle organisation > mitosis and meiosis > sister chromatid separation > cohesin establishment > N-acetyltransferase cohesin cofactor (CTF7) (1)
